Organism: Janibacter hoylei PVAS-1. Proteins placed by automatic annotation (unreviewed entries).

Sub-pathway: D-glyceraldehyde 3-phosphate and glycerone phosphate from D-glucose
Step 4 of 4: fructose-bisphosphate aldolase (EC 4.1.2.13). Genes: CWN80_11565 (K1E306)
  beta-D-fructose 1,6-bisphosphate = D-glyceraldehyde 3-phosphate + dihydroxyacetone phosphate [RHEA:14729]

Sub-pathway: D-glyceraldehyde 3-phosphate from glycerone phosphate
Step 1 of 1: triose-phosphate isomerase (EC 5.3.1.1). Genes: tpiA (CWN80_06925, K1DXC1)
  D-glyceraldehyde 3-phosphate = dihydroxyacetone phosphate [RHEA:18585]

Sub-pathway: pyruvate from D-glyceraldehyde 3-phosphate
Step 2 of 5: phosphoglycerate kinase (EC 2.7.2.3). Genes: pgk (CWN80_06920, K1DWV0)
  (2R)-3-phosphoglycerate + ATP = (2R)-3-phospho-glyceroyl phosphate + ADP [RHEA:14801]
Step 3 of 5: phosphoglycerate mutase (2,3-diphosphoglycerate-dependent) (EC 5.4.2.11); phosphoglycerate mutase (2,3-diphosphoglycerate-independent) (EC 5.4.2.12). Genes: gpmA (CWN80_11150, K1DXP8)
  (2R)-2-phosphoglycerate = (2R)-3-phosphoglycerate [RHEA:15901]
Step 4 of 5: phosphopyruvate hydratase (EC 4.2.1.11). Genes: eno (CWN80_04140, A0A444B8N7)
  (2R)-2-phosphoglycerate = phosphoenolpyruvate + H2O [RHEA:10164]
Step 5 of 5: pyruvate kinase (EC 2.7.1.40). Genes: pyk (CWN80_14575, A0A444AZQ5)
  pyruvate + ATP = phosphoenolpyruvate + ADP + H(+) [RHEA:18157]

Not placed at a step:
Other members. Genes: CWN80_09115 (K1EL47), pgi (CWN80_06955, K1EP56)

Pathway: glycolysis (carbohydrate degradation) in Janibacter hoylei PVAS-1.
